EMBL GEMs Deinococcus apachensis DSM 19763: Folate biosynthesis
Organism: Deinococcus apachensis DSM 19763
3 reactions and 2 genes.
The model file names no subsystems; reactions are grouped by the subsystem or pathway that their identifiers have in BiGG, VMH, KEGG or MetaCyc, so a group may be only a fragment of its pathway.

reaction | equation | compartment | EC | gene rule | PMID
Dihydroneopterin aldolase | Dihydroneopterin => Glycolaldehyde + 2 Amino 4 hydroxy 6 hydroxymethyl 7 8 dihydropteridine | cytosol | - | WP_019588004.1 | -
Dihydropteroate synthase | 4-Aminobenzoate + 2 Amino 4 hydroxy 6 hydroxymethyl 7 8 dihydropteridine => Dihydropteroate + H2O | cytosol | - | WP_019588003.1 | -
PABB | Chorismate + Ammonium => 4-amino-4-deoxychorismate + H2O | cytosol | 2.6.1.85 | - | -